Trichoderma sp. TUCIM 5640 v1.0 (Tri5640_1)

Carbohydrate-active enzymes of this genome, by CAZy family (JGI protein ids).
Taxonomy ID: 2682604
Lineage: cellular organisms; Eukaryota; Opisthokonta; Fungi; Dikarya; Ascomycota; saccharomyceta; Pezizomycotina; leotiomyceta; sordariomyceta; Sordariomycetes; Hypocreomycetidae; Hypocreales; Hypocreaceae; Trichoderma; unclassified Trichoderma
PMID: 41775999
Glycoside Hydrolases (GH) in 277 proteins; GlycosylTransferases (GT) in 102 proteins; Polysaccharide Lyases (PL) in 8 proteins; Carbohydrate Esterases (CE) in 14 proteins; Auxiliary Activitys (AA) in 40 proteins; Carbohydrate-Binding Modules (CBM) in 64 proteins

GH1
  366642
  345182
  363101
  315599
GH2
  315398
  344494
  54754
  104487
  325618
  225153
  264235
  96465
  340321
  341049
GH3
  361189
  367228
  341466
  199256
  320977
  96756
  356380
  322958
  345146
  34309
  34415
  319438
  309348
  321703
  159344
  343814
  50611
GH5
  119934
  330343
  330850
  324565
  327573
  352413
  239656
  326335
GH5+CBM1
  317336
GH7+CBM1
  313063
  333397
GH10
  335770
  158657
GH11
  330803
  346328
  311292
GH11+CBM1
  51882
GH12
  264540
  224190
  326849
GH13
  344247
  86521
  344596
  323310
GH13+GH133
  4516
GH15
  364128
GH15+CBM20
  340221
GH16
  364015
  271787
  62491
  327228
  327105
  318936
  321286
  335217
  154257
  348718
  301425
  322767
  294861
  349405
  323930
  334715
GH17
  50927
  342662
  361846
  50347
  262635
  361529
GH18
  38389
  292672
  341437
  27983
  351857
  228759
  345645
  336535
  178367
  319638
  367226
  330655
  42637
  336404
  188081
  339265
  324289
GH18+CBM1
  335695
  346227
  367035
  354023
  364401
  327156
GH20
  87358
  339208
  197016
GH23
  319140
GH24
  330555
GH25
  321147
GH26
  351493
  366616
GH27
  364811
  361270
  310105
  363733
  326639
  53082
  145279
  362758
  96448
GH28
  367966
  346651
  334959
  341586
  90755
GH30
  326337
  335785
  327456
  313051
  360410
  348220
GH31
  320582
  335715
  264251
  341602
  331370
GH35
  357165
GH36
  327516
  176651
GH37
  326830
  198247
GH38
  350271
GH39
  98039
  356360
  364017
GH43+CBM66
  111638
GH43+CBM91
  360406
  312464
  334799
GH45+CBM1
  90557
  17977
GH47
  344204
  333553
  54706
  349391
  310288
  130645
  187657
  358030
GH49
  358911
GH54+CBM42
  319427
  327209
GH55
  332791
  95629
  343950
  320834
  309449
  303658
  104417
  363691
  363909
GH62
  34749
GH62+CBM1
  52441
GH63
  341406
GH64
  154295
  365076
  313551
GH65+CBMnc
  323064
GH67
  335786
  150000
GH71
  326213
  161192
  78734
  160886
GH71+CBM24+CBM24
  325365
  341689
GH71+CBM24+CBM24+CBM24
  32206
GH72
  331880
  112292
  298890
GH72+CBM43
  327662
  52621
GH74+CBM1
  330404
GH75
  327002
  179708
  159617
  323459
  360060
GH76
  338819
  271368
  106474
  169119
  256091
  323180
  259271
  321157
GH78
  353934
  361192
GH79
  341201
  357798
  343014
  347340
GH81
  341796
GH81+CBM92
  320022
GH88
  358324
  343095
  360402
GH89
  203496
  327382
GH92
  364265
  364372
  358065
  312476
  152427
  309748
  340993
GH93
  320888
GH95
  27402
  311369
  313471
  52998
GH105
  359255
GH114
  69673
GH115
  286369
GH125
  144333
  333830
GH127
  362273
GH128
  327572
  316996
  327330
  22140
  344417
GH132
  193829
  253520
GH142+CBMnc
  334080
GH152
  363456
  365632
GH154
  320539
  364803
GH195
  34150
  96264
GHnc
  357538
  325668
  323368
  365105
  309346
  352112
  311957
  90348
  177454
  360480
  360102
  346650
  338608
  334960
GT1
  327129
  364766
  341907
  39442
  363068
  87591
  326319
  323627
  141850
  362341
GT2
  367842
  337683
  346744
  345973
  326514
  130009
  108774
  349849
  329585
  335925
  151427
  182412
  264431
  312037
GT3
  127100
GT4
  333649
  147048
  319672
  329076
  22732
GT8
  311703
  343084
  313785
  336719
GT15
  342711
  353864
  148609
  309639
GT17
  48684
GT20
  89048
  354472
  359555
  116843
GT21
  266509
GT22
  310040
  64852
  234554
  312141
GT24
  325484
GT31
  345927
  767
GT32
  1043
  93507
  338779
  355074
  367568
  349317
  31484
  345563
  31481
GT33
  260059
GT34
  342121
  190279
GT35
  351349
GT39
  329779
  9054
  101604
GT41
  192070
GT48
  354062
GT50
  174213
GT57
  338477
  354585
GT58
  338048
GT59
  309732
GT62
  112775
  302829
  183379
GT64
  343421
  1078
GT66
  315852
GT69
  310275
  356225
  293417
  345654
GT71
  139724
GT76
  187628
GT90
  317199
  322378
  326883
  292854
  281539
  40038
GTnc
  353192
  35546
  312995
  279041
  350119
  339470
  367652
  326517
  321883
  312490
PL7
  334726
  313451
  326998
PL8
  22852
PL20
  362677
  316898
PL38
  335725
  20211
CE4
  339879
CE5
  189812
  360490
  320824
  224269
CE5+CBM1
  323909
CE8
  317334
CE9
  287703
CE16
  343612
  259371
  328139
AA1
  364455
  327117
  353264
  230437
  365493
  178069
  349040
  318207
AA2
  63614
AA3
  115715
  90502
  313027
  362474
  343786
  344980
  32064
  324987
  327158
  323584
  26459
  94146
  278922
  340649
  359977
  120635
  349042
  55176
  55756
AA5
  316215
AA6
  40126
AA9
  310828
  329593
AA9+CBM1
  354846
AA11
  265963
  206889
  319250
  308799
AA12
  335117
AA14
  366783
  325350
CBM1
  343768
  313052
CBM1+CE15
  311170
CBM1+GH5
  309328
  328456
CBM1+GH6
  243
CBM18+CBM18+GH18
  365375
CBM18+CE4
  349045
  342284
CBM18+GH16
  32609
CBM18+GH18
  342744
  367921
  359628
CBM21
  342308
CBM48
  328874
CBM50
  353468
  360894
  348861
CBM50+CBM18+GH18
  359770
  332086
CBM50+CBM50
  339846
  339264
CBM50+CBM50+CBM18+GH18
  238629
CBM50+CBM50+CBM50+CBM50+CBM50+CBM50
  313320
CBM66+CBM66
  320312
CBMnc
  360084
  149006
  354769
  206319
  327739